Polycyclic aromatic hydrocarbon degradation - Nonomuraea fuscirosea
KEGG pathway nfs00624
Organism: Nonomuraea fuscirosea (Prokaryotes > Bacteria > Actinomycetota > Nonomuraea)
Derived from the reference map by orthology, which does not show that the pathway is active here.
Class: Metabolism > Xenobiotics biodegradation and metabolism

[Reactions]
* Phthalate => cis-4,5-Dihydroxycyclohexa-1(6),2-diene-1,2-dicarboxylate. Phthalate + Oxygen + NADH + H+ <=> cis-4,5-Dihydroxycyclohexa-1(6),2-diene-1,2-dicarboxylate + NAD+ (R03630, EC 1.14.12.7). Catalysed by phthalate 4,5-dioxygenase reductase component: OIE67_31440.
* 3,4-Dihydroxybenzoate => 3-Carboxy-cis,cis-muconate. 3,4-Dihydroxybenzoate + Oxygen <=> 3-Carboxy-cis,cis-muconate (R01631, EC 1.13.11.3). Catalysed by protocatechuate 3,4-dioxygenase, alpha subunit: pcaG (OIE67_32385); protocatechuate 3,4-dioxygenase, beta subunit: pcaH (OIE67_32390).
* 3,4-Dihydroxybenzoate => 4-Carboxy-2-hydroxymuconate semialdehyde. 3,4-Dihydroxybenzoate + Oxygen <=> 4-Carboxy-2-hydroxymuconate semialdehyde (R01632, EC 1.13.11.8). Catalysed by protocatechuate 4,5-dioxygenase, beta chain: OIE67_17270.
* Phenanthrene-3,4-diol => 2-Hydroxy-2H-benzo[h]chromene-2-carboxylate. Phenanthrene-3,4-diol + Oxygen <=> 2-Hydroxy-2H-benzo[h]chromene-2-carboxylate (R05650, EC 1.13.11.-). Catalysed by extradiol dioxygenase: OIE67_15635, OIE67_46755.
* 2-Carboxybenzaldehyde => Phthalate. 2-Carboxybenzaldehyde + NAD+ + H2O <=> Phthalate + NADH + H+ (R05643, EC 1.2.1.78). Catalysed by 2-formylbenzoate dehydrogenase: OIE67_21595.
